N-acetylneuraminate metabolism in Brevibacterium luteolum

Class: Amino-sugar metabolism. Proteins placed by automatic annotation (unreviewed entries).

Member: N-acylneuraminate cytidylyltransferase (EC 2.7.7.43). Genes: CJ198_06715 (A0A2N6PI48)
  an N-acylneuraminate + CTP = a CMP-N-acyl-beta-neuraminate + diphosphate [RHEA:11344]
